One subsystem of EMBL GEMs Tessaracoccus flavus RP1T, a genome-scale metabolic model of Tessaracoccus flavus RP1T: 25 reactions and 37 genes.
The model file names no subsystems; reactions are grouped by the subsystem or pathway that their identifiers have in BiGG, VMH, KEGG or MetaCyc, so a group may be only a fragment of its pathway.

1. Alcohol dehydrogenase (ethanol, NADP), EC 1.1.1.1, 1.1.1.184, 1.1.1.2
   Ethanol + Nicotinamide adenine dinucleotide phosphate ⇌ Acetaldehyde + H+ + Nicotinamide adenine dinucleotide phosphate - reduced  (cytosol)
   Genes: WP_077340590.1 or WP_077344018.1

2. Enolase, EC 4.2.1.11
   D-Glycerate 2-phosphate ⇌ H2O + Phosphoenolpyruvate  (cytosol)
   Genes: WP_077343039.1

3. Pyruvate kinase, EC 2.7.1.40
   ADP + H+ + Phosphoenolpyruvate → ATP + Pyruvate  (cytosol)
   Genes: WP_077340896.1 or WP_077341282.1

4. L-lactate dehydrogenase, EC 1.1.1.27
   L-Lactate + Nicotinamide adenine dinucleotide ⇌ H+ + Nicotinamide adenine dinucleotide - reduced + Pyruvate  (cytosol)
   Genes: WP_077343523.1

5. Pyruvate dehydrogenase, EC 2.3.1.12
   Coenzyme A + Nicotinamide adenine dinucleotide + Pyruvate → Acetyl-CoA + CO2 + Nicotinamide adenine dinucleotide - reduced  (cytosol)
   Genes: WP_077340693.1 and WP_077341304.1 and WP_077341543.1

6. Pyruvate-ferredoxin oxidoreductase, EC 1.2.7.1, 1.2.7.11
   Coenzyme A + Pyruvate + 2 Oxidized ferredoxin → Acetyl-CoA + CO2 + H+ + 2 Reduced ferredoxin  (cytosol)
   Genes: WP_077344311.1

7. Glycine-cleavage complex, EC 1.8.1.4
   Nicotinamide adenine dinucleotide + Dihydrolipolprotein → H+ + Nicotinamide adenine dinucleotide - reduced + Lipoylprotein  (cytosol)
   Genes: WP_077340695.1

8. PEPCK re, EC 4.1.1.32
   GTP + Oxaloacetate → CO2 + GDP + Phosphoenolpyruvate  (cytosol)
   Genes: WP_077339800.1

9. Phosphoglycerate mutase, EC 5.4.2.12
   D-Glycerate 2-phosphate ⇌ 3-Phospho-D-glycerate  (cytosol)
   Genes: WP_077341125.1 or WP_077343261.1 or WP_077343732.1

10. Phosphoglycerate kinase, EC 2.7.2.3
   3-Phospho-D-glycerate + ATP ⇌ 3-Phospho-D-glyceroyl phosphate + ADP  (cytosol)
   Genes: WP_077340947.1

11. Glyceraldehyde-3-phosphate dehydrogenase, EC 1.2.1.59
   Glyceraldehyde 3-phosphate + Nicotinamide adenine dinucleotide + Phosphate ⇌ 3-Phospho-D-glyceroyl phosphate + H+ + Nicotinamide adenine dinucleotide - reduced  (cytosol)
   Genes: WP_077344197.1

12. Fructose 6-phosphate aldolase, EC 4.1.2
   D-Fructose 6-phosphate ⇌ Dihydroxyacetone + Glyceraldehyde 3-phosphate  (cytosol)
   Genes: WP_077343314.1

13. Fructose-bisphosphate aldolase, EC 4.1.2.13
   D-Fructose 1,6-bisphosphate ⇌ Dihydroxyacetone phosphate + Glyceraldehyde 3-phosphate  (cytosol)
   Genes: WP_077342509.1 or WP_077343352.1

14. Triose-phosphate isomerase, EC 5.3.1.1
   Dihydroxyacetone phosphate ⇌ Glyceraldehyde 3-phosphate  (cytosol)
   Genes: WP_077340947.1 or WP_077340949.1

15. Fructose-bisphosphatase, EC 3.1.3.11
   D-Fructose 1,6-bisphosphate + H2O → D-Fructose 6-phosphate + Phosphate  (cytosol)
   Genes: WP_077341198.1

16. Phosphofructokinase, EC 2.7.1.11
   ATP + D-Fructose 6-phosphate → ADP + D-Fructose 1,6-bisphosphate + H+  (cytosol)
   Genes: WP_077339545.1 or WP_077341306.1 or WP_077341473.1 or WP_077344048.1

17. Glucose-6-phosphate isomerase, EC 5.3.1.9
   D-Glucose 6-phosphate ⇌ D-Fructose 6-phosphate  (cytosol)
   Genes: WP_077339519.1

18. Glucose-6-phosphate phosphatase, EC 3.1.3.9
   D-Glucose 6-phosphate + H2O → D-Glucose + Phosphate  (cytosol)
   Genes: WP_077341038.1

19. Hexokinase (D-glucose:ATP), EC 2.7.1.2
   ATP + D-Glucose → ADP + D-Glucose 6-phosphate + H+  (cytosol)
   Genes: WP_077340285.1 or WP_077340449.1 or WP_077343711.1

20. 1,4-alpha-glucan branching enzyme (glycogen -> bglycogen), EC 2.4.1.18
   Glycogen → Branching glycogen  (cytosol)
   Genes: WP_077341681.1

21. Glycogen phosphorylase, EC 2.4.1.1
   Branching glycogen + Phosphate → D-Glucose 1-phosphate  (cytosol)
   Genes: WP_077343509.1

22. Glucose-1-phosphate adenylyltransferase, EC 2.7.7.27
   ATP + D-Glucose 1-phosphate + H+ → ADPglucose + Diphosphate  (cytosol)
   Genes: WP_077342852.1 or WP_077343823.1

23. Glycogen synthase (ADPGlc), EC 2.4.1.21
   ADPglucose → ADP + Glycogen + H+  (cytosol)
   Genes: WP_077343954.1

24. Glycogen phosphorylase
   Glycogen + Phosphate → D-Glucose 1-phosphate  (cytosol)
   Genes: WP_077341681.1 or WP_077343509.1

25. Glycogen debranching enzyme (bglycogen -> glycogen), EC 2.4.1.18
   Branching glycogen → Glycogen  (cytosol)
   Genes: WP_077341675.1

Subsystem: Glycolysis / Gluconeogenesis